Organism: Mycobacterium dioxanotrophicus. Proteins placed by automatic annotation (unreviewed entries).

Sub-pathway: (S)-tetrahydrodipicolinate from L-aspartate
Step 1 of 4: aspartate kinase (EC 2.7.2.4). Genes: BTO20_03065 (A0A1Y0BXS7)
  L-aspartate + ATP = 4-phospho-L-aspartate + ADP [RHEA:23776]
Step 2 of 4: aspartate-semialdehyde dehydrogenase (EC 1.2.1.11). Genes: asd (BTO20_03070, A0A1Y0BXT3)
  L-aspartate 4-semialdehyde + phosphate + NADP(+) = 4-phospho-L-aspartate + NADPH + H(+) [RHEA:24284]
Step 3 of 4: 4-hydroxy-tetrahydrodipicolinate synthase (EC 4.3.3.7). Genes: dapA (BTO20_22220, A0A1Y0C6Q9), BTO20_34470 (A0A1Y0CD58)
  L-aspartate 4-semialdehyde + pyruvate = (2S,4S)-4-hydroxy-2,3,4,5-tetrahydrodipicolinate + H2O + H(+) [RHEA:34171]
Step 4 of 4: 4-hydroxy-tetrahydrodipicolinate reductase (EC 1.17.1.8). Genes: dapB (BTO20_22365, A0A1Y0CFJ1)
  (S)-2,3,4,5-tetrahydrodipicolinate + NAD(+) + H2O = (2S,4S)-4-hydroxy-2,3,4,5-tetrahydrodipicolinate + NADH + H(+) [RHEA:35323]
  (S)-2,3,4,5-tetrahydrodipicolinate + NADP(+) + H2O = (2S,4S)-4-hydroxy-2,3,4,5-tetrahydrodipicolinate + NADPH + H(+) [RHEA:35331]

Sub-pathway: LL-2,6-diaminopimelate from (S)-tetrahydrodipicolinate (succinylase route)
Step 1 of 3: 2,3,4,5-tetrahydropyridine-2,6-dicarboxylate N-succinyltransferase (EC 2.3.1.117). Genes: dapD (BTO20_09015, A0A1Y0C0R2)
  (S)-2,3,4,5-tetrahydrodipicolinate + succinyl-CoA + H2O = (S)-2-succinylamino-6-oxoheptanedioate + CoA [RHEA:17325]

Sub-pathway: DL-2,6-diaminopimelate from LL-2,6-diaminopimelate
Step 1 of 1: diaminopimelate epimerase (EC 5.1.1.7). Genes: dapF (BTO20_21980, A0A1Y0C6I7)
  (2S,6S)-2,6-diaminopimelate = meso-2,6-diaminopimelate [RHEA:15393]

Sub-pathway: L-lysine from DL-2,6-diaminopimelate
Step 1 of 1: diaminopimelate decarboxylase (EC 4.1.1.20). Genes: lysA (BTO20_07645, A0A1Y0BZY3), lysA (BTO20_09785, A0A1Y0C164), lysA (BTO20_15330, A0A1Y0CF03)
  meso-2,6-diaminopimelate + H(+) = L-lysine + CO2 [RHEA:15101]

Pathway: L-lysine biosynthesis via DAP pathway (amino-acid biosynthesis) in Mycobacterium dioxanotrophicus.
